Pathway: DNA replication - Pantherophis guttatus (corn snake)
KEGG pathway pgut03030
Organism: Pantherophis guttatus (corn snake) (Eukaryotes > Animals > Reptiles > Squamata)
The steps and any description are KEGG's general ones. This genome's genes are matched to them by orthology.
Class: Genetic Information Processing > Replication and repair

Genes:
MCM5 (117655700): DNA replication licensing factor MCM5 [K02209; EC 5.6.2.3]
MCM7 (117669584): DNA replication licensing factor MCM7 isoform X1 [K02210; EC 5.6.2.3]
MCM4 (117672769): DNA replication licensing factor MCM4 [K02212; EC 5.6.2.3]
POLA1 (117674923): DNA polymerase alpha catalytic subunit isoform X1 [K02320; EC 2.7.7.7]
POLA2 (117669751): DNA polymerase alpha subunit B [K02321]
POLE (117672144): DNA polymerase epsilon catalytic subunit A [K02324; EC 2.7.7.7]
POLE2 (117675037): DNA polymerase epsilon subunit 2 [K02325; EC 2.7.7.7]
POLE3 (117676661): DNA polymerase epsilon subunit 3 [K02326; EC 2.7.7.7]
POLD1 (117664432): DNA polymerase delta catalytic subunit [K02327; EC 2.7.7.7]
POLD2 (117677054): DNA polymerase delta subunit 2 [K02328]
MCM2 (117673862): DNA replication licensing factor MCM2 [K02540; EC 5.6.2.3]
MCM3 (117674480): DNA replication licensing factor MCM3 [K02541; EC 5.6.2.3]
MCM6 (117669662): DNA replication licensing factor MCM6 [K02542; EC 5.6.2.3]
PRIM1 (117662724): DNA primase small subunit [K02684; EC 2.7.7.102]
PRIM2 (117676884): DNA primase large subunit [K02685]
SSBP1 (117655493): single-stranded DNA-binding protein, mitochondrial [K03111]
RNASEH1 (117674193): ribonuclease H1 isoform X1 [K03469; EC 3.1.26.4]
POLD3 (117676424): LOW QUALITY PROTEIN: DNA polymerase delta subunit 3 [K03504]
POLE4 (117670563): DNA polymerase epsilon subunit 4 [K03506; EC 2.7.7.7]
117666927: flap endonuclease 1-like isoform X1 [K04799; EC 3.1.-.-]
FEN1 (117667031): flap endonuclease 1 [K04799; EC 3.1.-.-]
PCNA (117673388): proliferating cell nuclear antigen [K04802]
RPA1 (117669784): replication protein A 70 kDa DNA-binding subunit isoform X1 [K07466]
RPA2 (117669285): replication factor A2 [K10739]
RPA3 (117655162): replication factor A3 [K10740]
DNA2 (117678005): DNA replication ATP-dependent helicase\/nuclease DNA2 isoform X1 [K10742; EC 5.6.2.3, 3.1.-.-]
RNASEH2A (117658523): ribonuclease H2 subunit A isoform X1 [K10743; EC 3.1.26.4]
RNASEH2B (117674290): ribonuclease H2 subunit B [K10744]
RNASEH2C (117669748): ribonuclease H2 subunit C [K10745]
LIG1 (117668978): DNA ligase 1 [K10747; EC 6.5.1.1, 6.5.1.6, 6.5.1.7]
RFC1 (117669975): replication factor C subunit 1 [K10754]
RFC2 (117667777): replication factor C subunit 2/4 [K10755]
RFC4 (117678141): replication factor C subunit 2/4 [K10755]
RFC5 (117657849): replication factor C subunit 3/5 [K10756]
RFC3 (117662026): replication factor C subunit 3/5 [K10756]
